Membrane Lipid Metabolism in Marinobacter subterrani JG233
Subsystem of EMBL GEMs Marinobacter subterrani JG233, a genome-scale metabolic model of Marinobacter subterrani JG233. It holds 47 reactions and 36 genes.
The model file names no subsystems; reactions are grouped by the subsystem or pathway that their identifiers have in BiGG, VMH, KEGG or MetaCyc, so a group may be only a fragment of its pathway.

reaction | equation | compartment | EC | gene rule | PMID
ACOAD1f: Acyl-CoA dehydrogenase (butanoyl-CoA) | Butanoyl-CoA + FAD <-> Crotonoyl-CoA + FADH2 | cytosol | 1.3.99.3 | WP_048495211.1 or WP_048496601.1 or WP_048496768.1 or WP_048497382.1 or WP_048497383.1 or WP_048497646.1 or WP_082146558.1 | -
ECOAH1: 3-hydroxyacyl-CoA dehydratase (3-hydroxybutanoyl-CoA) | (S)-3-Hydroxybutanoyl-CoA <-> Crotonoyl-CoA + H2O | cytosol | 4.2.1.55 | WP_048494467.1 or WP_048494648.1 or WP_048494650.1 or WP_048495210.1 or WP_048495842.1 or WP_048497393.1 | -
ACOAD2f: Acyl-CoA dehydrogenase (hexanoyl-CoA) | FAD + Hexanoyl-CoA (n-C6:0CoA) <-> FADH2 + Trans-Hex-2-enoyl-CoA | cytosol | 1.3.99.3 | WP_048495211.1 or WP_048496601.1 or WP_048496768.1 or WP_048497382.1 or WP_048497383.1 or WP_048497646.1 or WP_082146558.1 | -
ECOAH2: 3-hydroxyacyl-CoA dehydratase (3-hydroxyhexanoyl-CoA) | (S)-3-Hydroxyhexanoyl-CoA <-> H2O + Trans-Hex-2-enoyl-CoA | cytosol | 4.2.1.74 | WP_048494467.1 or WP_048494648.1 or WP_048494650.1 or WP_048495210.1 or WP_048495842.1 | -
ACOAD3f: Acyl-CoA dehydrogenase (octanoyl-CoA) | FAD + Octanoyl-CoA (n-C8:0CoA) <-> FADH2 + Trans-Oct-2-enoyl-CoA | cytosol | 1.3.99.3 | WP_048495211.1 or WP_048496601.1 or WP_048496768.1 or WP_048497382.1 or WP_048497383.1 or WP_048497646.1 or WP_082146558.1 | -
ECOAH3: 3-hydroxyacyl-CoA dehydratase (3-hydroxyoctanoyl-CoA) | (S)-3-Hydroxyoctanoyl-CoA <-> H2O + Trans-Oct-2-enoyl-CoA | cytosol | 4.2.1.74 | WP_048494467.1 or WP_048494648.1 or WP_048494650.1 or WP_048495210.1 or WP_048495842.1 | -
ACOAD5f: Acyl-CoA dehydrogenase (dodecanoyl-CoA) | Dodecanoyl-CoA (n-C12:0CoA) + FAD -> Trans-Dodec-2-enoyl-CoA + FADH2 | cytosol | 1.3.99.3 | WP_048495211.1 or WP_048496601.1 or WP_048496768.1 or WP_048497382.1 or WP_048497383.1 or WP_048497646.1 or WP_082146558.1 | -
ECOAH5: 3-hydroxyacyl-CoA dehydratase (3-hydroxydodecanoyl-CoA) | (S)-3-Hydroxydodecanoyl-CoA <-> Trans-Dodec-2-enoyl-CoA + H2O | cytosol | 4.2.1.74 | WP_048494467.1 or WP_048494648.1 or WP_048494650.1 or WP_048495210.1 or WP_048495842.1 | -
ACOAD6f: Acyl-CoA dehydrogenase (tetradecanoyl-CoA) | FAD + Tetradecanoyl-CoA (n-C14:0CoA) <-> FADH2 + Trans-Tetradec-2-enoyl-CoA | cytosol | 1.3.99.3 | WP_048495211.1 or WP_048496601.1 or WP_048496768.1 or WP_048497382.1 or WP_048497383.1 or WP_048497646.1 or WP_082146558.1 | -
CTECOAI6: 3-cis-2-trans-enoyl-CoA isomerase | Tetradecenoyl-CoA (n-C14:1CoA) <-> Trans-Tetradec-2-enoyl-CoA | cytosol | 5.3.3.8 | WP_048494648.1 or WP_048494650.1 or WP_048495210.1 or WP_048495801.1 or WP_048495842.1 | -
ECOAH6: 3-hydroxyacyl-CoA dehydratase (3-hydroxytetradecanoyl-CoA) | (S)-3-Hydroxytetradecanoyl-CoA <-> H2O + Trans-Tetradec-2-enoyl-CoA | cytosol | 4.2.1.74 | WP_048494467.1 or WP_048494648.1 or WP_048494650.1 or WP_048495210.1 or WP_048495842.1 | -
ACOAD8f: Acyl-CoA dehydrogenase (octadecanoyl-CoA) | FAD + Stearoyl-CoA (n-C18:0CoA) <-> FADH2 + Trans-Octadec-2-enoyl-CoA | cytosol | - | WP_048495211.1 or WP_048496601.1 or WP_048496768.1 or WP_048497382.1 or WP_048497383.1 or WP_048497646.1 or WP_082146558.1 | -
CTECOAI8: 3-cis-2-trans-enoyl-CoA isomerase | Octadecenoyl-CoA (n-C18:1CoA) <-> Trans-Octadec-2-enoyl-CoA | cytosol | 5.3.3.8 | WP_048494648.1 or WP_048494650.1 or WP_048495210.1 or WP_048495801.1 or WP_048495842.1 | -
ECOAH8: 3-hydroxyacyl-CoA dehydratase (3-hydroxyoctadecanoyl-CoA) | (S)-3-Hydroxyoctadecanoyl-CoA <-> H2O + Trans-Octadec-2-enoyl-CoA | cytosol | 4.2.1.134 | WP_048494648.1 or WP_048494650.1 or WP_048495210.1 or WP_048495842.1 | -
CTECOAI7: 3-cis-2-trans-enoyl-CoA isomerase | Hexadecenoyl-CoA (n-C16:1CoA) <-> Trans-Hexadec-2-enoyl-CoA | cytosol | 5.3.3.8 | WP_048494648.1 or WP_048494650.1 or WP_048495210.1 or WP_048495801.1 or WP_048495842.1 | -
ACOAD7f: Acyl-CoA dehydrogenase (hexadecanoyl-CoA) | FAD + Palmitoyl-CoA (n-C16:0CoA) <-> FADH2 + Trans-Hexadec-2-enoyl-CoA | cytosol | 1.3.99.3 | WP_048495211.1 or WP_048496601.1 or WP_048496768.1 or WP_048497382.1 or WP_048497383.1 or WP_048497646.1 or WP_082146558.1 | -
ECOAH7: 3-hydroxyacyl-CoA dehydratase (3-hydroxyhexadecanoyl-CoA) | (S)-3-Hydroxyhexadecanoyl-CoA <-> H2O + Trans-Hexadec-2-enoyl-CoA | cytosol | 4.2.1.74 | WP_048494467.1 or WP_048494648.1 or WP_048494650.1 or WP_048495210.1 or WP_048495842.1 | -
HACD1i: 3-hydroxyacyl-CoA dehydrogenase (acetoacetyl-CoA) | (S)-3-Hydroxybutanoyl-CoA + NAD+ -> Acetoacetyl-CoA + H+ + NADH | cytosol | 1.1.1.35 | WP_048494467.1 or WP_048495606.1 or WP_048495801.1 or WP_048497393.1 | -
ACACT1r: Acetyl-CoA C-acetyltransferase | 2 Acetyl-CoA <-> Acetoacetyl-CoA + CoA | cytosol | 2.3.1.9 | WP_048494183.1 or WP_048495924.1 or WP_048496270.1 or WP_048497394.1 or WP_082146536.1 | -
KAT1: 3-ketoacyl-CoA thiolase | Acetoacetyl-CoA + CoA -> 2 Acetyl-CoA | cytosol | 2.3.1.9 | WP_048494468.1 or WP_048495716.1 or WP_082146536.1 | -
ACACT2r: Acetyl-CoA C-acyltransferase (butanoyl-CoA) (r) | Acetyl-CoA + Butanoyl-CoA <-> 3-Oxohexanoyl-CoA + CoA | cytosol | 2.3.1.9 | WP_048494183.1 or WP_082146536.1 | -
ACACT3r: Acetyl-CoA C-acyltransferase (hexanoyl-CoA) (r) | Acetyl-CoA + Hexanoyl-CoA (n-C6:0CoA) <-> 3-Oxooctanoyl-CoA + CoA | cytosol | 2.3.1.9 | WP_048494183.1 or WP_082146536.1 | -
ACACT4r: Acetyl-CoA C-acyltransferase (octanoyl-CoA) (r) | Acetyl-CoA + Octanoyl-CoA (n-C8:0CoA) <-> 3-Oxodecanoyl-CoA + CoA | cytosol | 2.3.1.9 | WP_048494183.1 or WP_082146536.1 | -
HACD4: 3-hydroxyacyl-CoA dehydrogenase (3-oxodecanoyl-CoA) | 3-Oxodecanoyl-CoA + H+ + NADH <-> (S)-3-Hydroxydecanoyl-CoA + NAD+ | cytosol | 1.1.1.35 | - | -
ECOAH4: 3-hydroxyacyl-CoA dehydratase (3-hydroxydecanoyl-CoA) | (S)-3-Hydroxydecanoyl-CoA <-> Trans-Dec-2-enoyl-CoA + H2O | cytosol | 4.2.1.74 | WP_048494467.1 or WP_048494648.1 or WP_048494650.1 or WP_048495210.1 or WP_048495842.1 | -
ACOAD4f: Acyl-CoA dehydrogenase (decanoyl-CoA) | Decanoyl-CoA (n-C10:0CoA) + FAD <-> Trans-Dec-2-enoyl-CoA + FADH2 | cytosol | 1.3.99.3 | WP_048495211.1 or WP_048496601.1 or WP_048496768.1 or WP_048497382.1 or WP_048497383.1 or WP_048497646.1 or WP_082146558.1 | -
HACD4i: 3-hydroxyacyl-CoA dehydrogenase (3-oxodecanoyl-CoA) | (S)-3-Hydroxydecanoyl-CoA + NAD+ -> 3-Oxodecanoyl-CoA + H+ + NADH | cytosol | 1.1.1.35 | WP_048494467.1 or WP_048495606.1 or WP_048495801.1 | -
ACACT6r: Acetyl-CoA C-acyltransferase (dodecanoyl-CoA) (r) | Acetyl-CoA + Dodecanoyl-CoA (n-C12:0CoA) <-> 3-Oxotetradecanoyl-CoA + CoA | cytosol | 2.3.1.9 | WP_048494183.1 or WP_082146536.1 | -
ACACT7r: Acetyl-CoA C-acyltransferase (tetradecanoyl-CoA) (r) | Acetyl-CoA + Tetradecanoyl-CoA (n-C14:0CoA) <-> 3-Oxohexadecanoyl-CoA + CoA | cytosol | 2.3.1.9 | WP_048494183.1 or WP_082146536.1 | -
ACACT8r: Acetyl-CoA acyltransferase (hexadecanoyl-CoA), (r) | 3-Oxooctadecanoyl-CoA + CoA <-> Acetyl-CoA + Palmitoyl-CoA (n-C16:0CoA) | cytosol | - | WP_048494183.1 or WP_082146536.1 | -
ACCOAC: Acetyl-CoA carboxylase | Acetyl-CoA + ATP + Bicarbonate -> ADP + H+ + Malonyl-CoA + Phosphate | cytosol | 6.4.1.2 | WP_048494214.1 and WP_048494725.1 and WP_048496461.1 and WP_048496462.1 | -
MCOATA: Malonyl-CoA-ACP transacylase | Acyl carrier protein + Malonyl-CoA <-> CoA + Malonyl-[acyl-carrier protein] | cytosol | 2.3.1.86 | WP_048495016.1 or (WP_012136033.1 and WP_048495016.1) | -
C120SN: Fatty acid biosynthesis (n-C12:0) | Acetoacetyl-ACP + 14 H+ + 4 Malonyl-[acyl-carrier protein] + 10 NADPH -> 4 Acyl carrier protein + 4 CO2 + Dodecanoyl-ACP (n-C12:0ACP) + 5 H2O + 10 NADP+ | cytosol | - | WP_048494711.1 and WP_048495015.1 and WP_048496255.1 and WP_048497962.1 | -
ACOATA: Acetyl-CoA ACP transacylase | Acyl carrier protein + Acetyl-CoA <-> Acetyl-ACP + CoA | cytosol | 2.3.1.86 | WP_048494562.1 or WP_048494757.1 or WP_048497962.1 or (WP_012136033.1 and WP_048494562.1) | -
KAS14: Beta-ketoacyl-ACP synthase | Acetyl-ACP + H+ + Malonyl-[acyl-carrier protein] -> Acyl carrier protein + Acetoacetyl-ACP + CO2 | cytosol | 2.3.1.86 | WP_048494757.1 or WP_048495014.1 or WP_048496256.1 or WP_048497962.1 | -
C140SN: Fatty acid biosynthesis (n-C14:0) | Acetoacetyl-ACP + 17 H+ + 5 Malonyl-[acyl-carrier protein] + 12 NADPH -> 5 Acyl carrier protein + 5 CO2 + 6 H2O + Myristoyl-ACP (n-C14:0ACP) + 12 NADP+ | cytosol | - | WP_048494711.1 and WP_048495015.1 and WP_048496255.1 and WP_048497962.1 | -
C160SN: Fatty acid biosynthesis (n-C16:0) | Acetoacetyl-ACP + 20 H+ + 6 Malonyl-[acyl-carrier protein] + 14 NADPH -> 6 Acyl carrier protein + 6 CO2 + 7 H2O + 14 NADP+ + Palmitoyl-ACP (n-C16:0ACP) | cytosol | - | WP_048494711.1 and WP_048495015.1 and WP_048496255.1 and WP_048497962.1 | -
KAS16: 3-hydroxy-myristoyl-ACP synthesis | Dodecanoyl-ACP (n-C12:0ACP) + 2 H+ + Malonyl-[acyl-carrier protein] + NADPH -> (R)-3-Hydroxytetradecanoyl-[acyl-carrier protein] + Acyl carrier protein + CO2 + NADP+ | cytosol | - | WP_048495015.1 and WP_048497962.1 | -
KAS15: Beta-ketoacyl-ACP synthase (2) | Acetyl-CoA + H+ + Malonyl-[acyl-carrier protein] -> Acetoacetyl-ACP + CO2 + CoA | cytosol | 2.3.1.180 | WP_048494562.1 or WP_048494757.1 | -
MACPD: Malonyl-ACP decarboxylase | H+ + Malonyl-[acyl-carrier protein] -> Acetyl-ACP + CO2 | cytosol | 4.1.1.87 | WP_048494757.1 or WP_048496256.1 or WP_048497962.1 | -
HACD2i: 3-hydroxyacyl-CoA dehydrogenase (3-oxohexanoyl-CoA) | (S)-3-Hydroxyhexanoyl-CoA + NAD+ -> 3-Oxohexanoyl-CoA + H+ + NADH | cytosol | 1.1.1.35 | WP_048494467.1 or WP_048495606.1 or WP_048495801.1 | -
HACD3i: 3-hydroxyacyl-CoA dehydrogenase (3-oxooctanoyl-CoA) | (S)-3-Hydroxyoctanoyl-CoA + NAD+ -> 3-Oxooctanoyl-CoA + H+ + NADH | cytosol | 1.1.1.35 | WP_048494467.1 or WP_048495606.1 or WP_048495801.1 | -
HACD5i: 3-hydroxyacyl-CoA dehydrogenase (3-oxododecanoyl-CoA) | (S)-3-Hydroxydodecanoyl-CoA + NAD+ -> 3-Oxododecanoyl-CoA + H+ + NADH | cytosol | 1.1.1.35 | WP_048494467.1 or WP_048495606.1 or WP_048495801.1 | -
ACACT5r: Acetyl-CoA C-acyltransferase (decanoyl-CoA) (r) | 3-Oxododecanoyl-CoA + CoA -> Acetyl-CoA + Decanoyl-CoA (n-C10:0CoA) | cytosol | 2.3.1.9 | WP_048494183.1 or WP_082146536.1 | -
HACD6i: 3-hydroxyacyl-CoA dehydrogenase (3-oxotetradecanoyl-CoA) | (S)-3-Hydroxytetradecanoyl-CoA + NAD+ -> 3-Oxotetradecanoyl-CoA + H+ + NADH | cytosol | 1.1.1.35 | WP_048494467.1 or WP_048495606.1 or WP_048495801.1 | -
HACD7i: 3-hydroxyacyl-CoA dehydrogenase (3-oxohexadecanoyl-CoA) | (S)-3-Hydroxyhexadecanoyl-CoA + NAD+ -> 3-Oxohexadecanoyl-CoA + H+ + NADH | cytosol | 1.1.1.35 | WP_048494467.1 or WP_048495606.1 or WP_048495801.1 | -
HACD8i: 3-hydroxyacyl-CoA dehydrogenase (3-oxooctadecanoyl-CoA) | (S)-3-Hydroxyoctadecanoyl-CoA + NAD+ -> 3-Oxooctadecanoyl-CoA + H+ + NADH | cytosol | 1.1.1.35 | WP_048495801.1 | -